Propanoate degradation in Marinobacter panjinensis

Class: Organic acid metabolism. Proteins placed by automatic annotation (unreviewed entries).

Member: aconitate hydratase (EC 4.2.1.3); 2-methylisocitrate dehydratase (EC 4.2.1.99). Genes: FDP08_04730 (A0A4U6R1X3)
  citrate = D-threo-isocitrate [RHEA:10336]
  (2S,3R)-3-hydroxybutane-1,2,3-tricarboxylate = 2-methyl-cis-aconitate + H2O [RHEA:17941]
Member: methylisocitrate lyase (EC 4.1.3.30). Genes: prpB (FDP08_03570, A0A4U6R1M5)
  (2S,3R)-3-hydroxybutane-1,2,3-tricarboxylate = pyruvate + succinate [RHEA:16809]
Member: 2-methylcitrate dehydratase (EC 4.2.1.79). Genes: prpD (FDP08_03530, A0A4V6CV45)
  (2S,3S)-2-methylcitrate = 2-methyl-cis-aconitate + H2O [RHEA:17725]
